RNA biosynthesis > transcriptional regulation > AP2/ERF  transcription factor superfamily > transcription factor (AP2-RAV)
Avicennia marina, MapMan bin assignment (PLAZA 5.0)

Identifier: 15.5.7.5
Parent bin: RNA biosynthesis > transcriptional regulation > AP2/ERF  transcription factor superfamily

Genes assigned to this bin (5):
MSTRG.2259, MSTRG.818, MSTRG.13506, MSTRG.7684, MSTRG.26289
